Pathway: O-Antigen nucleotide sugar biosynthesis - Pectobacterium aroidearum
KEGG pathway pari00541
Organism: Pectobacterium aroidearum (Prokaryotes > Bacteria > Enterobacteria > Pectobacterium)
The steps and any description are KEGG's general ones. This genome's genes are matched to them by orthology.
Class: Metabolism > Glycan biosynthesis and metabolism

## dTDP-L-Rha biosynthesis, Glc-1P => dTDP-L-Rha (module M00793, complete in this genome)
1. D-Glucose 1-phosphate => dTDP-glucose. dTTP + D-Glucose 1-phosphate <=> Diphosphate + dTDP-glucose (R02328, EC 2.7.7.24). Catalysed by glucose-1-phosphate thymidylyltransferase: rfbA (I2D83_15420).
2. dTDP-glucose => dTDP-4-oxo-6-deoxy-D-glucose. dTDP-glucose <=> dTDP-4-oxo-6-deoxy-D-glucose + H2O (R06513, EC 4.2.1.46). Catalysed by dTDP-glucose 4,6-dehydratase: rffG (I2D83_01235).
3. dTDP-4-oxo-6-deoxy-D-glucose <=> dTDP-4-dehydro-beta-L-rhamnose (R06514, EC 5.1.3.13). Catalysed by dTDP-4-dehydrorhamnose 3,5-epimerase: rfbC (I2D83_15425), rfbC (I2D83_15475).
4. dTDP-4-dehydro-beta-L-rhamnose => dTDP-L-rhamnose. dTDP-L-rhamnose + NADP+ <=> dTDP-4-dehydro-beta-L-rhamnose + NADPH + H+ (R02777, EC 1.1.1.133). Catalysed by dTDP-4-dehydrorhamnose reductase: rfbD (I2D83_15430).

## dTDP-D-Fuc4NAc biosynthesis, Glc-1P => dTDP-D-Fuc4NAc (module M01025, complete in this genome)
1. D-Glucose 1-phosphate => dTDP-glucose. Reaction R02328 (rfbA), as in step 1 of module M00793.
2. dTDP-glucose => dTDP-4-oxo-6-deoxy-D-glucose. Reaction R06513 (rffG), as in step 2 of module M00793.
3. dTDP-4-oxo-6-deoxy-D-glucose => dTDP-4-amino-4,6-dideoxy-D-galactose. dTDP-4-amino-4,6-dideoxy-D-galactose + 2-Oxoglutarate <=> dTDP-4-oxo-6-deoxy-D-glucose + L-Glutamate (R04438, EC 2.6.1.59). Catalysed by dTDP-4-amino-4,6-dideoxygalactose transaminase: rffA (I2D83_01245).
4. dTDP-4-amino-4,6-dideoxy-D-galactose => dTDP-4-acetamido-4,6-dideoxy-alpha-D-galactose. Acetyl-CoA + dTDP-4-amino-4,6-dideoxy-D-galactose <=> CoA + dTDP-4-acetamido-4,6-dideoxy-alpha-D-galactose (R10142, EC 2.3.1.210). Catalysed by dTDP-4-amino-4,6-dideoxy-D-galactose acyltransferase: wecD (I2D83_01240).

## UDP-ManNAcA biosynthesis, UDP-GlcNAc => UDP-ManNAcA (module M01014, complete in this genome)
1. UDP-N-acetyl-alpha-D-glucosamine <=> UDP-N-acetyl-D-mannosamine (R00420, EC 5.1.3.14). Catalysed by UDP-N-acetylglucosamine 2-epimerase (non-hydrolysing): wecB (I2D83_01225).
2. UDP-N-acetyl-D-mannosamine => UDP-N-acetyl-D-mannosaminouronate. UDP-N-acetyl-D-mannosamine + 2 NAD+ + H2O <=> UDP-N-acetyl-D-mannosaminouronate + 2 NADH + 2 H+ (R03317, EC 1.1.1.336). Catalysed by UDP-N-acetyl-D-mannosaminuronic acid dehydrogenase: wecC (I2D83_01230).

## CDP-Tyv biosynthesis, Glc-1P => CDP-Par => CDP-Tyv (module M01029, partly present)
1. D-Glucose 1-phosphate <=> CDP-glucose. CTP + D-Glucose 1-phosphate <=> Diphosphate + CDP-glucose (R00956, EC 2.7.7.33). Catalysed by glucose-1-phosphate cytidylyltransferase: rfbF (I2D83_15495).
2. CDP-glucose => CDP-4-dehydro-6-deoxy-D-glucose. CDP-glucose <=> CDP-4-dehydro-6-deoxy-D-glucose + H2O (R02426, EC 4.2.1.45). Catalysed by CDP-glucose 4,6-dehydratase: rfbG (I2D83_15490).
3. CDP-4-dehydro-6-deoxy-D-glucose => CDP-4-dehydro-3,6-dideoxy-D-glucose. CDP-4-dehydro-3,6-dideoxy-D-glucose + NAD+ + H2O <=> CDP-4-dehydro-6-deoxy-D-glucose + NADH + H+ (R03391, EC 1.17.1.1). Catalysed by CDP-4-dehydro-6-deoxyglucose reductase, E3: I2D83_15500; CDP-4-dehydro-6-deoxyglucose reductase, E1: rfbH (I2D83_15485). Alternatively: CDP-4-dehydro-3,6-dideoxy-D-glucose + NADP+ + H2O <=> CDP-4-dehydro-6-deoxy-D-glucose + NADPH + H+ (R03392, EC 1.17.1.1). Catalysed by CDP-4-dehydro-6-deoxyglucose reductase, E3: I2D83_15500; CDP-4-dehydro-6-deoxyglucose reductase, E1: rfbH.
4. CDP-4-dehydro-3,6-dideoxy-D-glucose => CDP-3,6-dideoxy-D-glucose. Reaction R04265. No gene is listed for this step.
5. CDP-3,6-dideoxy-D-glucose <=> CDP-3,6-dideoxy-D-mannose. Reaction R04266. No gene is listed for this step.

## Further reactions
  UDP-glucose => UDP-glucuronate. UDP-glucose + H2O + 2 NAD+ <=> UDP-glucuronate + 2 NADH + 2 H+ (R00286, EC 1.1.1.22). Catalysed by UDPglucose 6-dehydrogenase: I2D83_06960.
  GDP-4-dehydro-6-deoxy-D-mannose => GDP-4-amino-4,6-dideoxy-alpha-D-mannose. GDP-4-amino-4,6-dideoxy-alpha-D-mannose + 2-Oxoglutarate <=> GDP-4-dehydro-6-deoxy-D-mannose + L-Glutamate (R10460, EC 2.6.1.102). Catalysed by perosamine synthetase: I2D83_04605, I2D83_04610.
  D-Mannose 1-phosphate <=> GDP-mannose. GTP + D-Mannose 1-phosphate <=> Diphosphate + GDP-mannose (R00885, EC 2.7.7.13). Catalysed by mannose-1-phosphate guanylyltransferase: I2D83_15440.
  D-Glucose 1-phosphate <=> UDP-glucose. UTP + D-Glucose 1-phosphate <=> Diphosphate + UDP-glucose (R00289, EC 2.7.7.9). Catalysed by UTP--glucose-1-phosphate uridylyltransferase: galU (I2D83_10755), I2D83_15415.
  N-Acetyl-alpha-D-glucosamine 1-phosphate => UDP-N-acetyl-alpha-D-glucosamine. UTP + N-Acetyl-alpha-D-glucosamine 1-phosphate <=> Diphosphate + UDP-N-acetyl-alpha-D-glucosamine (R00416, EC 2.7.7.23). Catalysed by bifunctional UDP-N-acetylglucosamine pyrophosphorylase / glucosamine-1-phosphate N-acetyltransferase: glmU (I2D83_22080).

## Other genes on the map
  galE (I2D83_15650): UDP-glucose 4-epimerase GalE [K01784; EC 5.1.3.2]
  I2D83_15480: NAD(P)-dependent oxidoreductase [K08679; EC 5.1.3.6]
  manA (I2D83_11065): mannose-6-phosphate isomerase [K01809; EC 5.3.1.8]
  cpsG (I2D83_15435): phosphomannomutase CpsG [K01840; EC 5.4.2.8]

## Modules complete in this genome
  CMP-KDO biosynthesis, ribulose-5P => CMP-KDO (M00063)
  ADP-LDmanHep biosynthesis, sedoheptulose-7P => ADP-LDmanHep (M00064)
  Und-P-alpha-L-Ara4N biosynthesis, UDP-Glc => UDP-L-Ara4FN => Und-P-alpha-L-Ara4N (M00761)
  dTDP-L-Rha biosynthesis, Glc-1P => dTDP-L-Rha (M00793)
  UDP-ManNAcA biosynthesis, UDP-GlcNAc => UDP-ManNAcA (M01014)
  dTDP-D-Fuc4NAc biosynthesis, Glc-1P => dTDP-D-Fuc4NAc (M01025)
